Phenylacetate degradation in Arthrobacter cheniae

Class: Aromatic compound metabolism. Proteins placed by automatic annotation (unreviewed entries).

Member: phenylacetate--CoA ligase (EC 6.2.1.30). Genes: paaF (D6T63_16555, A0A3A5M324)
  2-phenylacetate + ATP + CoA = phenylacetyl-CoA + AMP + diphosphate [RHEA:20956]
